L-threonine biosynthesis in Streptomyces prasinopilosus

Class: Amino-acid biosynthesis. Proteins placed by automatic annotation (unreviewed entries).

Sub-pathway: L-threonine from L-aspartate
Step 1 of 5: aspartate kinase (EC 2.7.2.4). Genes: SAMN05216505_10954 (A0A1G6VPE6)
  L-aspartate + ATP = 4-phospho-L-aspartate + ADP [RHEA:23776]
Step 2 of 5: aspartate-semialdehyde dehydrogenase (EC 1.2.1.11). Genes: asd (SAMN05216505_101354, A0A1G6IQL2), asd (SAMN05216505_10955, A0A1G6VPC9)
  L-aspartate 4-semialdehyde + phosphate + NADP(+) = 4-phospho-L-aspartate + NADPH + H(+) [RHEA:24284]
Step 3 of 5: homoserine dehydrogenase (EC 1.1.1.3). Genes: SAMN05216505_110150 (A0A1G6WLF8)
  L-homoserine + NAD(+) = L-aspartate 4-semialdehyde + NADH + H(+) [RHEA:15757]
  L-homoserine + NADP(+) = L-aspartate 4-semialdehyde + NADPH + H(+) [RHEA:15761]
Step 3 of 5: homoserine dehydrogenase (EC 1.1.1.3). Genes: SAMN05216505_102185 (A0A1G6LMY4)
  L-homoserine + NADP(+) = L-aspartate 4-semialdehyde + NADPH + H(+) [RHEA:15761]
Step 4 of 5: homoserine kinase (EC 2.7.1.39). Genes: thrB (SAMN05216505_110152, A0A1G6WL62)
  L-homoserine + ATP = O-phospho-L-homoserine + ADP + H(+) [RHEA:13985]
Step 5 of 5: threonine synthase (EC 4.2.3.1). Genes: SAMN05216505_110151 (A0A1G6WL46)
  O-phospho-L-homoserine + H2O = L-threonine + phosphate [RHEA:10840]
